A KEGG organism pathway
Organism: Bacillus paramobilis (Prokaryotes > Bacteria > Bacilli > Bacillus)
Projected from a reference pathway through KEGG orthologs, so not all of it need apply to this organism.
Only part of this genome's gene assignments is listed here.

Genes
- ligA (AABL52_25290): DNA ligase (NAD+) [K01972; EC 6.5.1.2]
- dnaB (AABL52_00115): replicative DNA helicase [K02314; EC 5.6.2.3]
- dnaB (AABL52_22270): replicative DNA helicase [K02314; EC 5.6.2.3]
- dnaG (AABL52_05975): DNA primase [K02316; EC 2.7.7.101]
- polA (AABL52_04600): DNA polymerase I [K02335; EC 2.7.7.7]
- dnaE (AABL52_04515): DNA polymerase III subunit alpha [K02337; EC 2.7.7.7]
- dnaN (AABL52_00005): DNA polymerase III subunit beta [K02338; EC 2.7.7.7]
- dnaN (AABL52_13915): DNA polymerase III subunit beta [K02338; EC 2.7.7.7]
- holB (AABL52_26895): DNA polymerase III subunit delta' [K02341; EC 2.7.7.7]
- dnaX (AABL52_26960): DNA polymerase III subunit gamma/tau [K02343; EC 2.7.7.7]

This pathway is DNA replication - Bacillus paramobilis.
KEGG pathway bpam03030
Class: Genetic Information Processing > Replication and repair
